# DNA replication - Ostreococcus tauri
KEGG pathway ota03030
Organism: Ostreococcus tauri (Eukaryotes > Plants > Green algae > Mamiellophyceae)
The steps and any description are KEGG's general ones. This genome's genes are matched to them by orthology.
Class: Genetic Information Processing > Replication and repair

Genes:
- OT_ostta12g02340: Ribonuclease H-like domain [K03470; EC 3.1.26.4]
- OT_ostta09g02790: 3'-5' exonuclease domain [K02335; EC 2.7.7.7]
- OT_ostta15g01090: Replication factor-A protein 1, N-terminal [K07466]
- OT_ostta18g01440: Replication factor A, C-terminal [K07466]
- OT_ostta06g02890: Proliferating cell nuclear antigen,PCNA,N-terminal [K04802]
- OT_ostta10g00340: DNA replication factor Dna2, N-terminal [K10742; EC 5.6.2.3, 3.1.-.-]
- OT_ostta08g02290: Helix-hairpin-helix motif, class 2 [K04799; EC 3.1.-.-]
- OT_ostta10g00640: DNA ligase, ATP-dependent, conserved site [K10747; EC 6.5.1.1, 6.5.1.6, 6.5.1.7]
- OT_ostta08g00710: Zinc finger, DNA-directed DNA polymerase, family B, alpha [K02320; EC 2.7.7.7]
- OT_ostta11g01400: DNA polymerase alpha, subunit B [K02321]
- OT_ostta13g02040: DNA primase, small subunit, eukaryotic/archaeal [K02684; EC 2.7.7.102]
- OT_ostta08g01110: DNA primase large subunit, eukaryotic/archaeal [K02685]
- OT_ostta11g00940: DNA primase large subunit, eukaryotic/archaeal [K02685]
- OT_ostta02g03430: DNA-directed DNA polymerase, family B, pol2 [K02327; EC 2.7.7.7]
- OT_ostta12g00110: DNA polymerase alpha/epsilon, subunit B [K02328]
- OT_ostta07g02610: DNA polymerase delta, subunit 4 [K03505]
- OT_ostta11g01840: DNA polymerase epsilon, catalytic subunit A,C-terminal [K02324; EC 2.7.7.7]
- OT_ostta08g03680: DNA polymerase alpha/epsilon, subunit B [K02325; EC 2.7.7.7]
- OT_ostta07g03460: Transcription factor CBF/NF-Y/archaeal histone [K02326; EC 2.7.7.7]
- OT_ostta11g00910: Mini-chromosome maintenance, DNA-dependent ATPase [K02540; EC 5.6.2.3]
- OT_ostta02g00690: DNA replication licensing factor Mcm3 [K02541; EC 5.6.2.3]
- OT_ostta11g01760: Mini-chromosome maintenance complex protein 4 [K02212; EC 5.6.2.3]
- OT_ostta14g01050: Mini-chromosome maintenance complex protein 4 [K02212; EC 5.6.2.3]
- OT_ostta04g00450: Mini-chromosome maintenance, DNA-dependent ATPase [K02209; EC 5.6.2.3]
- OT_ostta01g02580: DNA replication licensing factor Mcm6 [K02542; EC 5.6.2.3]
- OT_ostta02g02010: Mini-chromosome maintenance, DNA-dependent ATPase [K02210; EC 5.6.2.3]
- OT_ostta13g01140: Replication protein A, C-terminal [K10739]
- OT_ostta07g02710: Nucleic acid-binding, OB-fold [K10740]
- OT_ostta02g00500: P-loop containing nucleoside triphosphate hydrolase [K10754]
- OT_ostta09g00990: P-loop containing nucleoside triphosphate hydrolase [K10755]
- OT_ostta12g02485: P-loop containing nucleoside triphosphate hydrolase [K10755]
- OT_ostta05g00150: P-loop containing nucleoside triphosphate hydrolase [K10756]
- OT_ostta02g00555: P-loop containing nucleoside triphosphate hydrolase [K10756]
